Organism: Schrenkiella parvula
Source: MapMan bin assignment (PLAZA 5.0)

Genes assigned to this bin (1):
- Sp1g02320

MapMan bin: RNA processing > pre-mRNA splicing > U6-associated LSm accessory ribonucleoprotein complex > component LSm2
Identifier: 16.2.3.2
Parent bin: RNA processing > pre-mRNA splicing > U6-associated LSm accessory ribonucleoprotein complex
